Organism: Avicennia marina
Source: MapMan bin assignment (PLAZA 5.0)

Dodecenoyl-CoA isomerase (1):
MSTRG.3595

Dienoyl-CoA isomerase (1):
MSTRG.2466

Dienoyl-CoA reductase (1):
MSTRG.16098

Acyl-CoA thioesterase (1):
MSTRG.13540

MapMan bin: Lipid metabolism > lipid degradation > fatty acid degradation > auxiliary degradation activities
Identifier: 5.7.3.5
Parent bin: Lipid metabolism > lipid degradation > fatty acid degradation
Child terms with annotated genes: Lipid metabolism > lipid degradation > fatty acid degradation > auxiliary degradation activities > dodecenoyl-CoA isomerase (1); Lipid metabolism > lipid degradation > fatty acid degradation > auxiliary degradation activities > dienoyl-CoA isomerase (1); Lipid metabolism > lipid degradation > fatty acid degradation > auxiliary degradation activities > dienoyl-CoA reductase (1); Lipid metabolism > lipid degradation > fatty acid degradation > auxiliary degradation activities > acyl-CoA thioesterase (1)
